Organism: Xanthomonas oryzae pv. oryzae PXO99A, genome GCF_000019585.2 (Gammaproteobacteria); 6 of 24 orthologous groups of one pathway present.

- CysG, Uroporphyrinogen-III C-methyltransferase (COG0007; EC 2.1.1.107): PXO_RS15520 (WP_011259636.1, 325 aa), PXO_RS17260 (WP_011259880.1, 401 aa)
- BtuR, ATP:corrinoid adenosyltransferase (COG2109; EC 2.5.1.17): PXO_RS18195 (WP_012445749.1, 203 aa)
- PduO, Cob(II)alamin adenosyltransferase (COG2096; EC 2.5.1.17): PXO_RS05220 (WP_011260163.1, 185 aa)
- CobU, Adenosyl cobinamide kinase/adenosyl cobinamide phosphate guanylyltransferase (COG2087; EC 2.7.7.62;EC 2.7.1.156): PXO_RS18185 (WP_012445747.1, 173 aa)
- CobS, Cobalamin synthase CobS (adenosylcobinamide-GDP ribazoletransferase) (COG0368; EC 2.7.8.26): PXO_RS18170 (WP_012445745.1, 244 aa)
- CobT, NaMN:DMB phosphoribosyltransferase (COG2038; EC 2.4.2.21): PXO_RS18180 (WP_012445746.1, 348 aa)
Not found in this genome: CobF (COG2243), CobJ (COG1010), CobM (COG2875), CobK (COG2099), CobL (COG2241), CobL (COG2242), CobH (COG2082), CobB (COG1797), CobN (COG1429), CobT2 (COG4547), CobQ (COG1492), CbiB (COG1270), CobY (COG2266), CbiK (COG4822), SirB (COG2138), CbiG (COG2073), CbiD (COG1903), CbiZ (COG1865)

Pathway or system: Cobalamine/B12 biosynthesis.
